Apelin signaling pathway - Sylvia atricapilla (blackcap)
KEGG pathway sati04371
Organism: Sylvia atricapilla (blackcap) (Eukaryotes > Animals > Birds > Passeriformes)
Derived from the reference map by orthology, which does not show that the pathway is active here.
Only part of this genome's gene assignments is listed here.
Class: Environmental Information Processing > Signal transduction

Interactions and regulation (reference wiring, genes placed by orthology):
JAG1 induces expression of CCND1.
APLN/APELA activates APLNR.
APLN/APELA represses expression of TGFBR1.
APLNR binds GNAI1 group (GNAI1, GNAI2, GNAI3, GNB1, GNB5, GNG4, GNG5, GNG10, GNG12, GNG13, GNGT2, 136360283 [GNG11]), GNB1 group (GNB1, GNB5, GNG4, GNG5, GNG10, GNG12, GNG13, GNGT2, 136373985 [GNAQ], 136360283 [GNG11]) and GNA13 group (GNA13, GNB1, GNB5, GNG4, GNG5, GNG10, GNG12, GNG13, GNGT2, 136360283 [GNG11]).
APLNR indirectly induces expression of PIK3C3/PIK3R4.
GNAI1 group activates PIK3CG/PIK3R5/PIK3R6 and PRKCE.
GNAI1 group inhibits ADCY1 group (ADCY1, ADCY2, ADCY5, ADCY6, ADCY7, ADCY8, ADCY9).
PRKCE activates HRAS group (HRAS, KRAS, NRAS, RRAS2, MRAS), SLC9A1 and MYLK group (MYLK, MYLK4, MYLK3, MYLK2).
MYLK group activates MYL2/MYL3/136372324 [MYL4] by phosphorylation.
HRAS group activates RAF1.
RAF1 activates MAP2K1/MAP2K2 by phosphorylation.
MAP2K1/MAP2K2 activates MAPK1 by phosphorylation.
MAPK1 activates RPS6KB2/RPS6KB1 by phosphorylation.
MAPK1 activates SLC9A1.
RPS6KB2/RPS6KB1 activates RPS6.
ADCY1 group activates 3',5'-Cyclic AMP.
3',5'-Cyclic AMP activates PRKACB.
PIK3CG/PIK3R5/PIK3R6 acts indirectly on AKT3/AKT1/136374919 [AKT] (phosphorylation).
AKT3/AKT1/136374919 [AKT] activates NOS1/NOS2/NOS3, MAPK1 and PDE3B by phosphorylation.
AKT3/AKT1/136374919 [AKT] indirectly activates MTOR.
NOS1/NOS2/NOS3 activates Nitric oxide.
MTOR activates RPS6KB2/RPS6KB1 by phosphorylation.
MAPK1 activates RPS6KB2/RPS6KB1.
MAPK1 induces expression of EGR1 and JAG1.
EGR1 induces expression of SPP1.
PDE3B inhibits 3',5'-Cyclic AMP.
GNB1 group activates PRKAA2 group (PRKAA2, PRKAA1, PRKAB2, PRKAB1, PRKAG2, PRKAG3, PRKAG1), HRAS group and PLCB4/PLCB1/PLCB2.
PLCB4/PLCB1/PLCB2 activates D-myo-Inositol 1,4,5-trisphosphate and Diacylglycerol.
Diacylglycerol activates PRKCE.
D-myo-Inositol 1,4,5-trisphosphate activates ITPR1/ITPR2/ITPR3 and RYR2/RYR3.
RYR2/RYR3 activates Calcium cation.
Calcium cation activates CALM2 group (CALM2, CALM1, CALML4, 136361996 [CALM]).
CALM2 group activates MYLK group and NOS1/NOS2/NOS3.
PRKAA2 group induces expression of PLIN1.
PRKAA2 group indirectly induces expression of PPARGC1A and KLF2.
PRKAA2 group indirectly represses expression of SPHK1.
PPARGC1A induces expression of NRF1 and TFAM.
KLF2 induces expression of NOS1/NOS2/NOS3.
SPHK1 activates Sphingosine 1-phosphate.
PIK3C3/PIK3R4 binds BECN1.
BECN1 activates MAP1LC3C/MAP1LC3B/MAP1LC3A.
GNA13 group indirectly activates CAMK4/136371781 [CAMK4].
CAMK4/136371781 [CAMK4] inhibits HDAC4/HDAC5 by phosphorylation.
HDAC4/HDAC5 represses expression of MEF2A/MEF2C.
MEF2A/MEF2C induces expression of KLF2.
TGFBR1 activates SMAD2/SMAD3/136373267 [SMAD2].
SMAD2/SMAD3/136373267 [SMAD2] binds SMAD4.
The complex of SMAD4 + SMAD2/SMAD3/136373267 [SMAD2] induces expression of SPHK1, ACTA2 and CCN2/136371414 [CTGF].
The complex of SMAD4 + SMAD2/SMAD3/136373267 [SMAD2] represses expression of CDH1.
PLAT inhibits Fibrin.

Genes:
MYLK (136363659): myosin-light-chain kinase [K00907; EC 2.7.11.18]
MYLK4 (136365142): myosin-light-chain kinase [K00907; EC 2.7.11.18]
MYLK3 (136366669): myosin-light-chain kinase [K00907; EC 2.7.11.18]
MYLK2 (136368512): myosin-light-chain kinase [K00907; EC 2.7.11.18]
PIK3C3 (136374155): phosphatidylinositol 3-kinase catalytic subunit type 3 isoform X1 [K00914; EC 2.7.1.137]
PLAT (136372640): (RefSeq) tissue-type plasminogen activator isoform X1 [K01343; EC 3.4.21.68]
CALM2 (136359430): calmodulin [K02183]
136361996: calmodulin [K02183]
CALM1 (136362942): calmodulin [K02183]
CALML4 (136366764): calmodulin [K02183]
HRAS (136362475): GTPase HRas [K02833]
RPS6 (136374052): small subunit ribosomal protein S6e [K02991]
AGTR1 (136365814): angiotensin II receptor type 1 [K04166]
APLNR (136363162): apelin receptor [K04174]
PRKACB (136364928): cAMP-dependent protein kinase catalytic subunit beta isoform X1 [K04345; EC 2.7.11.11]
GNG12 (136365058): guanine nucleotide-binding protein G(I)/G(S)/G(O) subunit gamma-12 [K04347]
RAF1 (136366092): RAF proto-oncogene serine/threonine-protein kinase isoform X1 [K04366; EC 2.7.11.1]
MAP2K1 (136366905): dual specificity mitogen-activated protein kinase kinase 1 [K04368; EC 2.7.12.2]
MAP2K2 (136371752): dual specificity mitogen-activated protein kinase kinase 2 [K04369; EC 2.7.12.2]
MAPK1 (136368917): mitogen-activated protein kinase 1 [K04371; EC 2.7.11.24]
MEF2C (136373807): MADS-box transcription enhancer factor 2C [K04454]
AKT3 (136359382): RAC-gamma serine/threonine-protein kinase [K04456; EC 2.7.11.1]
AKT1 (136362823): RAC-alpha serine/threonine-protein kinase isoform X1 [K04456; EC 2.7.11.1]
136374919: RAC serine/threonine-protein kinase [K04456; EC 2.7.11.1]
136373267: mothers against decapentaplegic homolog 2 [K04500]
SMAD2 (136374024): mothers against decapentaplegic homolog 2 [K04500]
SMAD4 (136373349): mothers against decapentaplegic homolog 4 [K04501]
CCND1 (136362158): G1/S-specific cyclin-D1 [K04503]
GNB1 (136370642): guanine nucleotide-binding protein G(I)/G(S)/G(T) subunit beta-1 [K04536]
GNB5 (136367072): guanine nucleotide-binding protein subunit beta-5 [K04539]
GNG4 (136358453): guanine nucleotide-binding protein G(I)/G(S)/G(O) subunit gamma-4 [K04541]
GNG5 (136364933): guanine nucleotide-binding protein G(I)/G(S)/G(O) subunit gamma-5 [K04542]
GNG10 (136374364): guanine nucleotide-binding protein G(I)/G(S)/G(O) subunit gamma-10 [K04545]
136360283: guanine nucleotide-binding protein G(I)/G(S)/G(O) subunit gamma-11 [K04546]
GNG13 (136367795): guanine nucleotide-binding protein G(I)/G(S)/G(O) subunit gamma-13 [K04547]
GNGT2 (136375000): guanine nucleotide-binding protein G(I)/G(S)/G(O) subunit gamma-T2 [K04549]
GNAI1 (136361068): guanine nucleotide-binding protein G(i) subunit alpha [K04630]
GNAI2 (136366004): guanine nucleotide-binding protein G(i) subunit alpha [K04630]
GNAI3 (136371546): guanine nucleotide-binding protein G(i) subunit alpha [K04630]
136373985: guanine nucleotide-binding protein G(q) subunit alpha-like [K04634]
GNA13 (136369477): guanine nucleotide-binding protein subunit alpha-13 [K04639]
TGFBR1 (136363940): TGF-beta receptor type-1 [K04674; EC 2.7.11.30]
RPS6KB2 (136362108): ribosomal protein S6 kinase beta-2 isoform X1 [K04688; EC 2.7.11.1]
RPS6KB1 (136370200): ribosomal protein S6 kinase beta-1 isoform X1 [K04688; EC 2.7.11.1]
SPHK1 (136369295): sphingosine kinase [K04718; EC 2.7.1.91]
ITPR1 (136366227): inositol 1,4,5-trisphosphate-gated calcium channel ITPR1 isoform X1 [K04958]
ITPR2 (136361621): inositol 1,4,5-triphosphate receptor type 2 [K04959]
ITPR3 (136371582): inositol 1,4,5-triphosphate receptor type 3 [K04960]
RYR2 (136359237): ryanodine receptor 2 [K04962]
RYR3 (136362669): ryanodine receptor 3 [K04963]
APLN (136370382): apelin [K05225]
CDH1 (136366388): (RefSeq) cadherin-1 isoform X1 [K05689]
SLC9A1 (136371363): solute carrier family 9 (sodium/hydrogen exchanger), member 1 [K05742]
136359607: solute carrier family 8 (sodium/calcium exchanger) [K05849]
SLC8A3 (136362624): solute carrier family 8 (sodium/calcium exchanger) [K05849]
PLCB4 (136359679): phosphatidylinositol phospholipase C, beta [K05858; EC 3.1.4.11]
PLCB1 (136359680): phosphatidylinositol phospholipase C, beta [K05858; EC 3.1.4.11]
PLCB2 (136362282): phosphatidylinositol phospholipase C, beta [K05858; EC 3.1.4.11]
136371781: calcium/calmodulin-dependent protein kinase IV [K05869; EC 2.7.11.17]
CAMK4 (136374488): calcium/calmodulin-dependent protein kinase IV [K05869; EC 2.7.11.17]
JAG1 (136359672): (RefSeq) protein jagged-1 [K06052]
SPP1 (136360622): secreted phosphoprotein 1 [K06250]
CCN2 (136359092): connective tissue growth factor (insulin-like growth factor-binding protein 8) [K06827]
136371414: connective tissue growth factor (insulin-like growth factor-binding protein 8) [K06827]
PRKAA2 (136365107): 5'-AMP-activated protein kinase catalytic subunit alpha-2 isoform X1 [K07198; EC 2.7.11.31]
PRKAA1 (136373946): LOW QUALITY PROTEIN: 5'-AMP-activated protein kinase catalytic subunit alpha-1 [K07198; EC 2.7.11.31]
PRKAB2 (136364792): 5'-AMP-activated protein kinase, regulatory beta subunit [K07199]
PRKAB1 (136368887): 5'-AMP-activated protein kinase, regulatory beta subunit [K07199]
PRKAG2 (136358276): 5'-AMP-activated protein kinase, regulatory gamma subunit [K07200]
PRKAG3 (136363598): 5'-AMP-activated protein kinase, regulatory gamma subunit [K07200]
PRKAG1 (136372810): 5'-AMP-activated protein kinase, regulatory gamma subunit [K07200]
PPARGC1A (136360152): alpha peroxisome proliferator-activated receptor gamma coactivator 1-alpha [K07202]
MTOR (136370769): serine/threonine-protein kinase mTOR [K07203; EC 2.7.11.1]
KRAS (136361624): GTPase KRas isoform X1 [K07827]
NRAS (136371498): GTPase NRas [K07828]
RRAS2 (136362360): ras-related protein R-Ras2 [K07830]
MRAS (136363636): ras-related protein M-Ras [K07831]
ADCY1 (136363707): adenylate cyclase 1 [K08041; EC 4.6.1.1]
ADCY2 (136365938): adenylate cyclase 2 [K08042; EC 4.6.1.1]
ADCY5 (136363660): adenylate cyclase 5 [K08045; EC 4.6.1.1]
ADCY6 (136372800): adenylate cyclase 6 [K08046; EC 4.6.1.1]
ADCY7 (136366652): adenylate cyclase 7 [K08047; EC 4.6.1.1]
ADCY8 (136371854): adenylate cyclase 8 [K08048; EC 4.6.1.1]
ADCY9 (136368107): adenylate cyclase 9 [K08049; EC 4.6.1.1]
PIK3R4 (136362335): phosphoinositide 3-kinase regulatory subunit 4 [K08333; EC 2.7.11.1]
BECN1 (136372250): beclin-1 [K08334]
PLIN1 (136366999): perilipin-1 [K08768]
EGR1 (136367674): early growth response protein 1 [K09203]
MEF2A (136366947): MADS-box transcription enhancer factor 2A [K09260]
MYL2 (136369025): myosin regulatory light chain 2 [K10351]
MAP1LC3C (136358452): microtubule-associated proteins 1A/1B light chain 3C [K10435]
MAP1LC3B (136366446): microtubule-associated proteins 1A/1B light chain 3B [K10435]
MAP1LC3A (136368331): microtubule-associated proteins 1A/1B light chain 3A [K10435]
HDAC4 (136363285): histone deacetylase 4/5 [K11406; EC 3.5.1.98]
HDAC5 (136372236): histone deacetylase 4/5 [K11406; EC 3.5.1.98]
TFAM (136364359): transcription factor A, mitochondrial [K11830]
NRF1 (136361170): nuclear respiratory factor 1 [K11831]
ACTA2 (136364191): actin, aortic smooth muscle [K12313]
MYL3 (136375031): myosin light chain 3 [K12749]
136372324: myosin light chain 4 [K12750]
NOS1 (136368734): nitric-oxide synthase, brain [K13240; EC 1.14.13.39]
NOS2 (136370255): nitric-oxide synthase, inducible [K13241; EC 1.14.13.39]
NOS3 (136375600): nitric-oxide synthase, endothelial [K13242; EC 1.14.13.39]
PDE3B (136362368): cGMP-inhibited 3',5'-cyclic phosphodiesterase B [K13296; EC 3.1.4.17]
KLF2 (136372031): krueppel-like factor 2 [K17845]
PRKCE (136359441): novel protein kinase C epsilon type [K18050; EC 2.7.11.13]
PIK3CG (136361030): phosphatidylinositol-4,5-bisphosphate 3-kinase catalytic subunit gamma [K21289; EC 2.7.1.153]
PIK3R5 (136369199): phosphoinositide-3-kinase regulatory subunit 5/6 [K21290]
PIK3R6 (136369532): phosphoinositide-3-kinase regulatory subunit 5/6 [K21290]
SMAD3 (136366898): mothers against decapentaplegic homolog 3 [K23605]
APELA (136359946): apelin receptor early endogenous ligand [K25355]
